Protein homeostasis > ubiquitin-proteasome system > ubiquitin-fold protein conjugation > Cullin-based ubiquitylation complexes > SKP1-CUL1-FBX (SCF) E3 ubiquitin ligase complexes > F-BOX substrate adaptor activities > substrate adaptor (UFO)
Erigeron canadensis, MapMan bin assignment (PLAZA 5.0)

Identifier: 19.2.2.8.1.4.1
Parent bin: Protein homeostasis > ubiquitin-proteasome system > ubiquitin-fold protein conjugation > Cullin-based ubiquitylation complexes > SKP1-CUL1-FBX (SCF) E3 ubiquitin ligase complexes > F-BOX substrate adaptor activities

Genes assigned to this bin (1):
- ECA232G4918
